Hydrogen sulfide biosynthesis in Kitasatospora setae KM-6054

Class: Sulfur metabolism. Proteins placed by automatic annotation (unreviewed entries).

Sub-pathway: sulfite from sulfate
Step 2 of 3: adenylyl-sulfate kinase (EC 2.7.1.25). Genes: cysC (KSE_19860, E4N9C8)
  adenosine 5'-phosphosulfate + ATP = 3'-phosphoadenylyl sulfate + ADP + H(+) [RHEA:24152]
Step 3 of 3: phosphoadenylyl-sulfate reductase (thioredoxin) (EC 1.8.4.8). Genes: cysH (KSE_19870, E4N9C9)
  [thioredoxin]-disulfide + sulfite + adenosine 3',5'-bisphosphate + 2 H(+) = [thioredoxin]-dithiol + 3'-phosphoadenylyl sulfate [RHEA:11724]
